Organism: Cenchrus purpureus
Source: MapMan bin assignment (PLAZA 5.0)

Genes assigned to this bin (6):
GWHGAORA014655, GWHGAORA034597, GWHGAORA034572, GWHGAORA019008, GWHGAORA064396, GWHGAORA051609

MapMan bin: Chromatin organisation > DNA methylation > cytosine methylation reader activities > methylation reader (MBD10-11)
Identifier: 12.5.4.3
Parent bin: Chromatin organisation > DNA methylation > cytosine methylation reader activities
